D-ribose degradation in Deinococcus budaensis

Class: Carbohydrate metabolism. Proteins placed by automatic annotation (unreviewed entries).

Sub-pathway: D-ribose 5-phosphate from beta-D-ribopyranose
Step 2 of 2: ribokinase (EC 2.7.1.15). Genes: rbsK (HNQ09_000306, A0A7W8GCG3)
  D-ribose + ATP = D-ribose 5-phosphate + ADP + H(+) [RHEA:13697]
